MEOX1: predicted functional interactions
Reactome functional interaction network. Organism: Homo sapiens.

- MEOX1 has a predicted functional interaction (classifier score) with MEOX2 (0.93), PAX1 (0.97), PAX3 (0.93), SPIC (0.91), TCEANC (0.91), ZNF410 (0.91).